Entner-Doudoroff pathway in Pseudomonas nicosulfuronedens

Class: Carbohydrate metabolism. Proteins placed by automatic annotation (unreviewed entries).

Member: phosphogluconate dehydratase (EC 4.2.1.12). Genes: edd (FAS41_12000, A0A5R9R551)
  6-phospho-D-gluconate = 2-dehydro-3-deoxy-6-phospho-D-gluconate + H2O [RHEA:17277]
